# Other types of O-glycan biosynthesis - Corynebacterium glyciniphilum
KEGG pathway cgy00514
Organism: Corynebacterium glyciniphilum (Prokaryotes > Bacteria > Actinomycetota > Corynebacterium)
The steps and any description are KEGG's general ones. This genome's genes are matched to them by orthology.
Class: Metabolism > Glycan biosynthesis and metabolism

Reactions
- Dolichyl phosphate D-mannose + [Protein]-L-serine <=> Dolichyl phosphate + G13027 (R07620, EC 2.4.1.109). Catalysed by dolichyl-phosphate-mannose-protein mannosyltransferase: CGLY_04925.
